Pathway: Ascorbate and aldarate metabolism - Xiphias gladius (swordfish)
KEGG pathway xgl00053
Organism: Xiphias gladius (swordfish) (Eukaryotes > Animals > Fishes > other Teleostei)
Derived from the reference map by orthology, which does not show that the pathway is active here.
Class: Metabolism > Carbohydrate metabolism

Ascorbate biosynthesis, animals, glucose-1P => ascorbate (module M00129, partly present):
(1) D-Glucose 1-phosphate => UDP-glucose. UTP + D-Glucose 1-phosphate <=> Diphosphate + UDP-glucose (R00289, EC 2.7.7.9). Catalysed by UTP--glucose-1-phosphate uridylyltransferase: ugp2b (120796013), 120799942.
(2) UDP-glucose => UDP-glucuronate. UDP-glucose + H2O + 2 NAD+ <=> UDP-glucuronate + 2 NADH + 2 H+ (R00286, EC 1.1.1.22). Catalysed by UDPglucose 6-dehydrogenase: ugdh (120799868).
(3) UDP-glucuronate <=> beta-D-Glucuronoside. UDP-glucuronate + ROH <=> UDP + beta-D-Glucuronoside (R01383, EC 2.4.1.17). Catalysed by glucuronosyltransferase: 120789757, 120793039, 120794141, ugt5g1 (120797038), 120798833, 120802009, ugt5d1 (120803081), 120805001, 120805125, 120805635, 120806027, 120806156.
(4) beta-D-Glucuronoside => D-Glucuronate. H2O + beta-D-Glucuronoside <=> D-Glucuronate + Alcohol (R01478, EC 3.2.1.31). Catalysed by beta-glucuronidase: gusb (120802309); klotho: kl (120802756).
(5) D-Glucuronate <=> L-Gulonate. L-Gulonate + NADP+ <=> D-Glucuronate + NADPH + H+ (R01481, EC 1.1.1.2). Catalysed by alcohol dehydrogenase (NADP+): akr1a1b (120790726), akr1a1a (120804865).
(6) L-Gulonate <=> L-Gulono-1,4-lactone. L-Gulono-1,4-lactone + H2O <=> L-Gulonate (R02933, EC 3.1.1.17). Catalysed by gluconolactonase: rgn (120787438).
(7) L-Gulono-1,4-lactone => Ascorbate. Reaction R03184 then R00647 or R10053. No gene is listed for this step.

UDP-GlcA biosynthesis, myo-inositol => GlcA => UDP-GlcA (module M00994, partly present):
(1) myo-Inositol => D-Glucuronate. myo-Inositol + Oxygen <=> D-Glucuronate + H2O (R01184, EC 1.13.99.1). Catalysed by inositol oxygenase: miox (120792832).
(2) D-Glucuronate <=> D-Glucuronate 1-phosphate. ATP + D-Glucuronate <=> ADP + D-Glucuronate 1-phosphate (R01476, EC 2.7.1.43). Catalysed by glucuronokinase: 120791653.
(3) D-Glucuronate 1-phosphate => UDP-glucuronate. Reaction R01381. No gene is listed for this step.

Further reactions:
- UDP-glucuronate => D-Glucuronate. UDP-glucuronate + H2O <=> UDP + D-Glucuronate (R08615, EC 2.4.1.17). Catalysed by glucuronosyltransferase: 120789757, 120793039, 120794141, ugt5g1, 120798833, 120802009, ugt5d1, 120805001, 120805125, 120805635, 120806027, 120806156.
- D-Glucuronolactone <=> D-Glucarate. D-Glucuronolactone + NAD+ + 2 H2O <=> D-Glucarate + NADH + H+ (R02957, EC 1.2.1.3). Catalysed by aldehyde dehydrogenase (NAD+): 120783888, aldh16a1 (120788374), 120792071, aldh3a2b (120802386); aldehyde dehydrogenase family 9 member A1: aldh9a1a.1 (120790502), aldh9a1b (120799386); aldehyde dehydrogenase family 7 member A1: aldh7a1 (120790806).
- 2,5-Dioxopentanoate <=> 2-Oxoglutarate. 2,5-Dioxopentanoate + NADP+ + H2O <=> 2-Oxoglutarate + NADPH + H+ (R00264, EC 1.2.1.3). Catalysed by aldehyde dehydrogenase (NAD+): 120783888, aldh16a1, 120792071, aldh3a2b.
